Pathway: Nicotinate and nicotinamide metabolism - Parolsenella catena
KEGG pathway pcat00760
Organism: Parolsenella catena (Prokaryotes > Bacteria > Actinomycetota > Parolsenella)
Derived from the reference map by orthology, which does not show that the pathway is active here.
Class: Metabolism > Metabolism of cofactors and vitamins

## NAD biosynthesis, aspartate => quinolinate => NAD (module M00115, complete in this genome)
1. L-Aspartate => Iminoaspartate. L-Aspartate + Oxygen <=> Iminoaspartate + Hydrogen peroxide (R00481, EC 1.4.3.16). Catalysed by L-aspartate oxidase: nadB (Pcatena_03090).
2. Iminoaspartate => Quinolinate. Quinolinate + 2 H2O + Orthophosphate <=> Iminoaspartate + Glycerone phosphate (R04292, EC 2.5.1.72). Catalysed by quinolinate synthase: nadA (Pcatena_03080).
3. Quinolinate => Nicotinate D-ribonucleotide. Nicotinate D-ribonucleotide + Diphosphate + CO2 <=> Quinolinate + 5-Phospho-alpha-D-ribose 1-diphosphate (R03348, EC 2.4.2.19). Catalysed by nicotinate-nucleotide pyrophosphorylase (carboxylating): nadC (Pcatena_03100).
4. Nicotinate D-ribonucleotide <=> Deamino-NAD+. ATP + Nicotinate D-ribonucleotide <=> Diphosphate + Deamino-NAD+ (R03005, EC 2.7.7.18). Catalysed by nicotinate-nucleotide adenylyltransferase: nadD (Pcatena_08490).
5. Deamino-NAD+ => NAD+. ATP + Deamino-NAD+ + L-Glutamine + H2O <=> AMP + Diphosphate + NAD+ + L-Glutamate (R00257, EC 6.3.5.1). Catalysed by NAD+ synthase (glutamine-hydrolysing): Pcatena_05460, nadE (Pcatena_14820).

## Further reactions
- Nicotinate D-ribonucleotide <=> Nicotinate. Nicotinate D-ribonucleotide + Diphosphate + ADP + Orthophosphate <=> Nicotinate + 5-Phospho-alpha-D-ribose 1-diphosphate + ATP + H2O + H+ (R01724, EC 6.3.4.21). Catalysed by nicotinate phosphoribosyltransferase: pncB (Pcatena_11160).
- Nicotinate D-ribonucleoside <=> Nicotinate. Nicotinate D-ribonucleoside + Orthophosphate <=> Nicotinate + alpha-D-Ribose 1-phosphate + H+ (R02295, EC 2.4.2.1). Catalysed by purine-nucleoside phosphorylase: Pcatena_11530.
- Nicotinamide D-ribonucleotide <=> NAD+. ATP + Nicotinamide D-ribonucleotide <=> Diphosphate + NAD+ (R00137, EC 2.7.7.18). Catalysed by nicotinate-nucleotide adenylyltransferase: nadD.
- NAD+ => NADP+. ATP + NAD+ <=> ADP + NADP+ (R00104, EC 2.7.1.23). Catalysed by NAD+ kinase: Pcatena_06210.
- NAD+ => Nicotinamide. NAD+ + Histone N6-acetyl-L-lysine + H2O <=> Nicotinamide + Histone-L-lysine + O-Acetyl-ADP-ribose + H+ (R10633, EC 2.3.1.286). Catalysed by NAD-dependent protein deacetylase/lipoamidase: srtN (Pcatena_15380).
- NAD+ => Nicotinamide. NAD+ + Protein N6-acetyl-L-lysine + H2O <=> Nicotinamide + Protein lysine + O-Acetyl-ADP-ribose + H+ (R10634, EC 2.3.1.286). Catalysed by NAD-dependent protein deacetylase/lipoamidase: srtN.
- Nicotinamide-beta-riboside <=> Nicotinamide. Nicotinamide-beta-riboside + Orthophosphate <=> Nicotinamide + alpha-D-Ribose 1-phosphate (R02294, EC 2.4.2.1). Catalysed by purine-nucleoside phosphorylase: Pcatena_11530.

## Modules complete in this genome
- NAD biosynthesis, aspartate => quinolinate => NAD (M00115)
